RNA biosynthesis > transcriptional regulation > transcription factor (TCP)
Arabidopsis thaliana, MapMan bin assignment (MapMan store resource 532)

Identifier: 15.5.19
Parent bin: RNA biosynthesis > transcriptional regulation

Genes assigned to this bin (24):
- AT1G35560 (TCP family transcription factor)
- AT1G72010 (TCP family transcription factor)
- AT2G37000 (TCP family transcription factor)
- AT5G23280 (TCP family transcription factor)
- AT5G41030 (TCP family transcription factor)
- AT5G51910 (TCP family transcription factor)
- BRC1 (TCP family transcription factor)
- PTF1 (plastid transcription factor 1)
- TCP1 (TCP family transcription factor)
- TCP10 (TCP domain protein 10)
- TCP11 (TCP family transcription factor)
- TCP12 (TCP domain protein 12)
- TCP14 (TEOSINTE BRANCHED, cycloidea and PCF (TCP) 14)
- TCP15 (TCP family transcription factor)
- TCP16 (TCP domain protein 16)
- TCP17 (TCP domain protein 17)
- TCP2 (TEOSINTE BRANCHED 1, cycloidea and PCF transcription factor 2)
- TCP20 (TEOSINTE BRANCHED 1, cycloidea, PCF (TCP)-domain family protein 20)
- TCP24 (TEOSINTE BRANCHED 1, cycloidea, and PCF family 24)
- TCP3 (TEOSINTE BRANCHED 1, cycloidea and PCF transcription factor 3)
- TCP4 (TCP family transcription factor 4)
- TCP5 (TEOSINTE BRANCHED 1, cycloidea and PCF transcription factor 5)
- TCP8 (TCP family transcription factor)
- TCP9 (TCP family transcription factor)
